Pentose phosphate pathway in Sphingobium yanoikuyae ATCC 51230

Class: Carbohydrate degradation. Proteins placed by automatic annotation (unreviewed entries).

Sub-pathway: D-glyceraldehyde 3-phosphate and beta-D-fructose 6-phosphate from D-ribose 5-phosphate and D-xylulose 5-phosphate (non-oxidative stage)
Step 2 of 3: transaldolase (EC 2.2.1.2). Genes: tal (HMPREF9718_03267, K9D9D9)
  D-sedoheptulose 7-phosphate + D-glyceraldehyde 3-phosphate = D-erythrose 4-phosphate + beta-D-fructose 6-phosphate [RHEA:17053]

Sub-pathway: D-ribulose 5-phosphate from D-glucose 6-phosphate (oxidative stage)
Step 1 of 3: glucose-6-phosphate dehydrogenase (NADP(+)) (EC 1.1.1.49); glucose-6-phosphate dehydrogenase [NAD(P)(+)] (EC 1.1.1.363). Genes: zwf (HMPREF9718_04167, K9CKL6), zwf (HMPREF9718_04635, K9CPA1)
  D-glucose 6-phosphate + NADP(+) = 6-phospho-D-glucono-1,5-lactone + NADPH + H(+) [RHEA:15841]
Step 2 of 3: 6-phosphogluconolactonase (EC 3.1.1.31). Genes: pgl (HMPREF9718_04175, K9D1D6)
  6-phospho-D-glucono-1,5-lactone + H2O = 6-phospho-D-gluconate + H(+) [RHEA:12556]

Not placed at a step:
Other members. Genes: HMPREF9718_04636 (K9D132)
